Protoporphyrin-IX biosynthesis in Nocardioides flavescens

Class: Porphyrin-containing compound metabolism. Proteins placed by automatic annotation (unreviewed entries).

Sub-pathway: 5-aminolevulinate from L-glutamyl-tRNA(Glu)
Step 1 of 2: glutamyl-tRNA reductase (EC 1.2.1.70). Genes: hemA (GRQ65_09765, A0A6L7EQY0)
  (S)-4-amino-5-oxopentanoate + tRNA(Glu) + NADP(+) = L-glutamyl-tRNA(Glu) + NADPH + H(+) [RHEA:12344]
Step 2 of 2: glutamate-1-semialdehyde 2,1-aminomutase (EC 5.4.3.8). Genes: hemL (GRQ65_09790, A0A6L7F0X3)
  (S)-4-amino-5-oxopentanoate = 5-aminolevulinate [RHEA:14265]

Sub-pathway: coproporphyrinogen-III from 5-aminolevulinate
Step 1 of 4: porphobilinogen synthase (EC 4.2.1.24). Genes: hemB (GRQ65_09780, A0A6L7ET16)
  2 5-aminolevulinate = porphobilinogen + 2 H2O + H(+) [RHEA:24064]
Step 4 of 4: uroporphyrinogen decarboxylase (EC 4.1.1.37). Genes: hemE (GRQ65_20690, A0A6L7F450)
  uroporphyrinogen III + 4 H(+) = coproporphyrinogen III + 4 CO2 [RHEA:19865]
